Organism: Paenibacillus thalictri. Proteins placed by automatic annotation (unreviewed entries).

Sub-pathway: 2,5-dioxopentanoate from D-glucarate
Step 1 of 2: glucarate dehydratase (EC 4.2.1.40). Genes: gudD (EYB31_20325, A0A4Q9DPU1)
  D-glucarate = 5-dehydro-4-deoxy-D-glucarate + H2O [RHEA:14573]
Step 2 of 2: 5-dehydro-4-deoxyglucarate dehydratase (EC 4.2.1.41). Genes: kdgD (EYB31_20315, A0A4Q9DQG7)
  5-dehydro-4-deoxy-D-glucarate + H(+) = 2,5-dioxopentanoate + CO2 + H2O [RHEA:24608]

Pathway: D-glucarate degradation (carbohydrate acid metabolism) in Paenibacillus thalictri.
